N-acetylmuramate degradation in Komagataeibacter xylinus

Class: Amino-sugar metabolism. Proteins placed by automatic annotation (unreviewed entries).

Member: N-acetylmuramic acid 6-phosphate etherase (EC 4.2.1.126). Genes: murQ (CFR75_02335, A0A318PPM6)
  N-acetyl-D-muramate 6-phosphate + H2O = N-acetyl-D-glucosamine 6-phosphate + (R)-lactate [RHEA:26410]
